Teichoic acid biosynthesis - Burkholderia cepacia DDS 7H-2
KEGG pathway bced00552
Organism: Burkholderia cepacia DDS 7H-2 (Prokaryotes > Bacteria > Betaproteobacteria > Burkholderia)
Projected from a reference pathway through KEGG orthologs, so not all of it need apply to this organism.
Class: Metabolism > Glycan biosynthesis and metabolism

[Reactions]
- di-trans,poly-cis-Undecaprenyl diphosphate => di-trans,poly-cis-Undecaprenyl phosphate. di-trans,poly-cis-Undecaprenyl diphosphate + H2O <=> di-trans,poly-cis-Undecaprenyl phosphate + Orthophosphate (R05627, EC 3.6.1.27). Catalysed by undecaprenyl-diphosphatase: DM42_401, uppP (DM42_913); undecaprenyl-diphosphatase: DM42_5123.
